A KEGG organism pathway
Organism: Methanobacterium ferruginis (Prokaryotes > Archaea > Methanobacteriota > Methanobacterium)
Genes are placed on KEGG's reference pathway by orthology. The organism may not use every step.
Only part of this genome's gene assignments is listed here.

Genes:
- GCM10025860_12560: peptide chain release factor 1 [K03265]

The pathway described above: mRNA surveillance pathway - Methanobacterium ferruginis
KEGG pathway mfeg03015
Class: Genetic Information Processing > Translation

The mRNA surveillance pathway is a quality control mechanism that detects and degrades abnormal mRNAs. These pathways include nonsense-mediated mRNA decay (NMD), nonstop mRNA decay (NSD), and no-go decay (NGD). NMD is a mechanism that eliminates mRNAs containing premature translation-termination codons (PTCs). In vertebrates, PTCs trigger efficient NMD when located upstream of an exon junction complex (EJC). Upf3, together with Upf1 and Upf2, may signal the presence of the PTC to the 5'end of the transcript, resulting in decapping and rapid exonucleolytic digestion of the mRNA. In the NSD pathway, which targets mRNAs lacking termination codons, the ribosome is believed to translate through the 3' untranslated region and stall at the end of the poly(A) tail. NSD involves an eRF3-like protein, Ski7p, which is hypothesized to bind the empty A site of the ribosome and recruit the exosome to degrade the mRNA from the 3' end. NGD targets mRNAs with stalls in translation elongation for endonucleolytic cleavage in a process involving the Dom34 and Hbs1 proteins.
